1,6-anhydro-N-acetylmuramate degradation in Saccharopolyspora erythraea NRRL 2338

Class: Amino-sugar metabolism. Proteins placed by automatic annotation (unreviewed entries).

Member: anhydro-N-acetylmuramic acid kinase (EC 2.7.1.170). Genes: anmK (SACE_6067, A4FMG5)
  1,6-anhydro-N-acetyl-beta-muramate + ATP + H2O = N-acetyl-D-muramate 6-phosphate + ADP + H(+) [RHEA:24952]
